# Bacterial chemotaxis - Achromobacter mucicolens
KEGG pathway amui02030
Organism: Achromobacter mucicolens (Prokaryotes > Bacteria > Betaproteobacteria > Achromobacter)
Genes are placed on KEGG's reference pathway by orthology. The organism may not use every step.
Only part of this genome's gene assignments is listed here.
Class: Cellular Processes > Cell motility

Chemotaxis is the process by which cells sense chemical gradients in their environment and then move towards more favorable conditions. In chemotaxis, events at the receptors control autophosphorylation of the CheA histidine kinase, and the phosphohistidine is the substrate for the response regulator CheY, which catalyzes the transfer of the phosphoryl group to a conserved aspartate. The resulting CheY-P can interact with the switch mechanism in the motor. This interaction causes a change in behavior, such as in direction or speed of rotation of flagella.

[Interactions and regulation (reference wiring, genes placed by orthology)]
cheA activates PE062_07405 [cheB] by phosphorylation.
PE062_07405 [cheB] activates and inhibits PE062_01790 [mcp]/PE062_12775 [mcp]/PE062_11960 [tsr] by demethylation.
PE062_01790 [mcp]/PE062_12775 [mcp]/PE062_11960 [tsr] activates the complex of cheW + cheA.
cheD activates PE062_01790 [mcp]/PE062_12775 [mcp]/PE062_11960 [tsr].
The complex of fliN + fliM + fliG acts indirectly on the complex of motA/PE062_08320 [motA] + motB/PE062_08315 [motB].
Serine activates PE062_11960 [tsr].
PE062_11960 [tsr] activates the complex of cheW + cheA.

[Genes]
fliG (PE062_07590): flagellar motor switch protein FliG [K02410]
fliM (PE062_07560): flagellar motor switch protein FliM [K02416]
fliN (PE062_07555): flagellar motor switch protein FliN [K02417]
motA (PE062_07370): flagellar motor stator protein MotA [K02556]
PE062_08320: MotA/TolQ/ExbB proton channel family protein [K02556]
motB (PE062_07375): flagellar motor protein MotB [K02557]
PE062_08315: OmpA family protein [K02557]
PE062_01790: methyl-accepting chemotaxis protein [K03406]
PE062_12775: methyl-accepting chemotaxis protein [K03406]
cheA (PE062_07385): two-component system, chemotaxis family, sensor kinase CheA [K03407; EC 2.7.13.3]
cheW (PE062_07390): purine-binding chemotaxis protein CheW [K03408]
cheD (PE062_21255): chemotaxis protein CheD [K03411; EC 3.5.1.44]
PE062_07405: chemotaxis response regulator protein-glutamate methylesterase [K03412; EC 3.1.1.61, 3.5.1.44]
cheZ (PE062_07415): chemotaxis protein CheZ [K03414]
PE062_11960: methyl-accepting chemotaxis protein [K05874]
